Regulation of PD-L1(CD274) Post-translational modification

Organism: Drosophila melanogaster
Source: Reactome R-DME-9909615

Inferred computationally, by protein orthology, from the curated human pathway; names of forms and residue numbers follow that pathway's proteins.

Evidence (PubMed): 35132224, 37554324, 27572267, 30442814, 35385574, 34315872, 34829931, 30118680, 30728908, 29160310, 33413496

Parent pathway: Regulation of PD-L1(CD274) expression
Child pathways:
- SPOP-mediated proteasomal degradation of PD-L1(CD274)

Participating genes (sub-pathways included) (44): 14-3-3zeta, CG11275, CG7058, Cdk4, Cul3, CycD, Prosalpha1, Prosalpha2, Prosalpha3, Prosalpha4, Prosalpha4T1, Prosalpha4T2, Prosalpha5, Prosalpha6, Prosalpha7, Prosbeta1, Prosbeta2, Prosbeta3, Prosbeta4, Prosbeta5, Prosbeta7, Roc1a, RpL40, RpS27A, Rpn1, Rpn11, Rpn12, Rpn13, Rpn2, Rpn3, Rpn5, Rpn6, Rpn7, Rpn8, Rpn9, Rpt1, Rpt2, Rpt3, Rpt4, Rpt5, Rpt6, Ubi-p5E, Ubi-p63E, rdx